Organism: Aegilops tauschii
Source: MapMan bin assignment (PLAZA 5.0)

Genes assigned to this bin (1):
- AET1Gv20552800

MapMan bin: Chromatin organisation > nucleosome remodeling > SWI/SNF chromatin remodeling complexes > plant-specific components > component G2481-1
Identifier: 12.4.1.3.2
Parent bin: Chromatin organisation > nucleosome remodeling > SWI/SNF chromatin remodeling complexes > plant-specific components
